MapMan bin: External stimuli response
Species: Vanilla planifolia
Database: MapMan bin assignment (PLAZA 5.0)
Identifier: 26
Child terms with annotated genes: External stimuli response > light (49); External stimuli response > symbiont (42); External stimuli response > virus (19); External stimuli response > multi-stress (1); External stimuli response > carbon dioxide (7); External stimuli response > gravity (13); External stimuli response > temperature (20); External stimuli response > drought (2); External stimuli response > salinity (18); External stimuli response > toxic compounds (15); External stimuli response > damage (2); External stimuli response > pathogen (56)

External stimuli response > light (49):
HPP92_011788 HPP92_010869 HPP92_007625 HPP92_025206 HPP92_019490 HPP92_018234 HPP92_023224 HPP92_006627 HPP92_023757 HPP92_011019 HPP92_021156 HPP92_000424 HPP92_003039 HPP92_011744 HPP92_021891 HPP92_024600 HPP92_011220 HPP92_027374 HPP92_004900 HPP92_006353 HPP92_021086 HPP92_011227 HPP92_008604 HPP92_017801 HPP92_005664
HPP92_023762 HPP92_011221 HPP92_008312 HPP92_014025 HPP92_012760 HPP92_002295 HPP92_008674 HPP92_017945 HPP92_027684 HPP92_003170 HPP92_018501 HPP92_006887 HPP92_027790 HPP92_023165 HPP92_018255 HPP92_005149 HPP92_010891 HPP92_015319 HPP92_002634 HPP92_007989 HPP92_014214 HPP92_008686 HPP92_004818 HPP92_016972

External stimuli response > symbiont (42):
HPP92_017233, HPP92_001270, HPP92_013010, HPP92_015661, HPP92_005839, HPP92_027209, HPP92_020482, HPP92_003582, HPP92_026303, HPP92_004519, HPP92_011176, HPP92_017662, HPP92_010915, HPP92_018638, HPP92_005877, HPP92_027210, HPP92_013328, HPP92_001253, HPP92_022727, HPP92_025938, HPP92_010910, HPP92_017320, HPP92_002457, HPP92_024142, HPP92_022271,
HPP92_003928, HPP92_017540, HPP92_019273, HPP92_004070, HPP92_023942, HPP92_009627, HPP92_005847, HPP92_017887, HPP92_012148, HPP92_004529, HPP92_004118, HPP92_013951, HPP92_018453, HPP92_002222, HPP92_022728, HPP92_023910, HPP92_016976

External stimuli response > virus (19):
- HPP92_005113
- HPP92_009645
- HPP92_012837
- HPP92_014722
- HPP92_014865
- HPP92_017601
- HPP92_018700
- HPP92_018812
- HPP92_018813
- HPP92_020410
- HPP92_020693
- HPP92_020767
- HPP92_022306
- HPP92_023493
- HPP92_024823
- HPP92_024896
- HPP92_024930
- HPP92_024939
- HPP92_026375

External stimuli response > multi-stress (1):
- HPP92_016940

External stimuli response > carbon dioxide (7):
HPP92_004749, HPP92_004754, HPP92_007264, HPP92_007270, HPP92_014042, HPP92_017769, HPP92_020275

External stimuli response > gravity (13):
HPP92_000063, HPP92_004174, HPP92_005716, HPP92_007598, HPP92_007873, HPP92_009224, HPP92_010840, HPP92_012692, HPP92_013686, HPP92_020147, HPP92_023656, HPP92_023720, HPP92_026307

External stimuli response > temperature (20):
HPP92_014410, HPP92_007015, HPP92_012820, HPP92_013990, HPP92_011057, HPP92_009528, HPP92_014242, HPP92_013008, HPP92_005384, HPP92_014661, HPP92_002251, HPP92_003755, HPP92_009553, HPP92_001892, HPP92_012645, HPP92_022976, HPP92_008452, HPP92_019496, HPP92_021086, HPP92_001893

External stimuli response > drought (2):
HPP92_019401 HPP92_026442

External stimuli response > salinity (18):
- HPP92_027756
- HPP92_009354
- HPP92_017994
- HPP92_002752
- HPP92_023331
- HPP92_024131
- HPP92_021552
- HPP92_024102
- HPP92_005832
- HPP92_016523
- HPP92_026696
- HPP92_005853
- HPP92_016411
- HPP92_006336
- HPP92_005169
- HPP92_027868
- HPP92_008702
- HPP92_022818

External stimuli response > toxic compounds (15):
HPP92_000646, HPP92_000700, HPP92_004039, HPP92_006614, HPP92_008457, HPP92_012960, HPP92_019189, HPP92_019198, HPP92_020054, HPP92_022159, HPP92_025582, HPP92_025583, HPP92_025747, HPP92_026928, HPP92_028586

External stimuli response > damage (2):
- HPP92_010756
- HPP92_010757

External stimuli response > pathogen (56):
- HPP92_001681
- HPP92_004758
- HPP92_000722
- HPP92_013203
- HPP92_009821
- HPP92_008217
- HPP92_027694
- HPP92_016805
- HPP92_016895
- HPP92_003900
- HPP92_011237
- HPP92_000554
- HPP92_017393
- HPP92_000174
- HPP92_018142
- HPP92_007467
- HPP92_006401
- HPP92_022703
- HPP92_028460
- HPP92_004794
- HPP92_013701
- HPP92_016819
- HPP92_020221
- HPP92_017928
- HPP92_000604
- HPP92_015325
- HPP92_015083
- HPP92_011824
- HPP92_005093
- HPP92_016202
- HPP92_014324
- HPP92_014813
- HPP92_012456
- HPP92_018312
- HPP92_015672
- HPP92_010752
- HPP92_015363
- HPP92_024387
- HPP92_016893
- HPP92_019246
- HPP92_001737
- HPP92_019914
- HPP92_007047
- HPP92_019148
- HPP92_004171
- HPP92_003506
- HPP92_018564
- HPP92_010667
- HPP92_003978
- HPP92_003901
- HPP92_001418
- HPP92_005470
- HPP92_008479
- HPP92_019737
- HPP92_020706
- HPP92_028539
